Organism: Davidia involucrata
Source: MapMan bin assignment (PLAZA 5.0)

Secondary modifications (1):
Dinv19085

Methylthioalkylmalate isomerase heterodimer (5):
Dinv19267, Dinv21650, Dinv27120, Dinv29798, Dinv39162

Methylthioalkylmalate dehydrogenase (2):
Dinv38158 Dinv23318

Gamma-glutamyl peptidase (9):
Dinv43292 Dinv41332 Dinv42809 Dinv41331 Dinv42811 Dinv24140 Dinv43290 Dinv43289 Dinv23261

MapMan bin: Clade-specific metabolism > Brassicaceae > glucosinolate biosynthesis
Identifier: 30.1.1
Parent bin: Clade-specific metabolism > Brassicaceae
Child terms with annotated genes: Clade-specific metabolism > Brassicaceae > glucosinolate biosynthesis > secondary modifications (1); Clade-specific metabolism > Brassicaceae > glucosinolate biosynthesis > methylthioalkylmalate isomerase heterodimer (5); Clade-specific metabolism > Brassicaceae > glucosinolate biosynthesis > methylthioalkylmalate dehydrogenase (IPMDH) (2); Clade-specific metabolism > Brassicaceae > glucosinolate biosynthesis > gamma-glutamyl peptidase (9)
